Pectin degradation in Mixta intestinalis

Class: Glycan metabolism. Proteins placed by automatic annotation (unreviewed entries).

Sub-pathway: 2-dehydro-3-deoxy-D-gluconate from pectin
Step 4 of 5: 5-dehydro-4-deoxy-D-glucuronate isomerase (EC 5.3.1.17). Genes: kduI (C7M51_01127, A0A6P1PYA6)
  5-dehydro-4-deoxy-D-glucuronate = 3-deoxy-D-glycero-2,5-hexodiulosonate [RHEA:23896]
